DNA replication in Pyruvatibacter mobilis

Class: Genetic information processing. Proteins placed by automatic annotation (unreviewed entries).

Member: ribonucleoside-diphosphate reductase (EC 1.17.4.1). Genes: GTQ45_11800 (A0A845QDB3), GTQ45_11805 (A0A845QDN8)
  a 2'-deoxyribonucleoside 5'-diphosphate + [thioredoxin]-disulfide + H2O = a ribonucleoside 5'-diphosphate + [thioredoxin]-dithiol [RHEA:23252]
